Organism: Mus musculus (translated from human by orthology)

Regulation collected from pathway and interaction resources:
Binding partners, no direction known: Atxn1 [HPRD, IntAct, SPIKE; PMID 16713569, 32814053]; [this gene product] [HINT, HPRD; PMID 10818361, 10903868, 11717497, 1530588]; Lcp1 [HPRD, SPIKE; PMID 10903868, 11279160, 16713569]; Magea4 [HuRI, IntAct; PMID 25416956, 29892012, 31515488, 32296183]; Sri [DIP, HINT, HPRD, Lit-BM-17, SPIKE; PMID 18330356, 12804766, 16713569]

Target: Gca
Identifier: Q8VC88
Protein name: Grancalcin